EMBL GEMs Aliiroseovarius sediminilitoris DSM 29439: Pentose phosphate pathway
Organism: Aliiroseovarius sediminilitoris DSM 29439
12 reactions and 11 genes.
The model file names no subsystems; reactions are grouped by the subsystem or pathway that their identifiers have in BiGG, VMH, KEGG or MetaCyc, so a group may be only a fragment of its pathway.

1. Sedoheptulose 1,7-bisphosphate D-glyceraldehyde-3-phosphate-lyase, EC 4.1.2.13
   Sedoheptulose 1,7-bisphosphate <-> Dihydroxyacetone phosphate + D-Erythrose 4-phosphate  (cytosol)
   Genes: WP_091430444.1 or WP_091433074.1

2. Transaldolase, EC 2.2.1.2
   Glyceraldehyde 3-phosphate + Sedoheptulose 7-phosphate <-> D-Erythrose 4-phosphate + D-Fructose 6-phosphate  (cytosol)
   Genes: WP_091428280.1

3. Transketolase, EC 2.2.1.1
   D-Erythrose 4-phosphate + D-Xylulose 5-phosphate <-> D-Fructose 6-phosphate + Glyceraldehyde 3-phosphate  (cytosol)
   Genes: WP_091429224.1

4. Transketolase, EC 2.2.1.1
   Alpha-D-Ribose 5-phosphate + D-Xylulose 5-phosphate <-> Glyceraldehyde 3-phosphate + Sedoheptulose 7-phosphate  (cytosol)
   Genes: WP_091429224.1

5. Glucose 6-phosphate dehydrogenase, EC 1.1.1.49
   D-Glucose 6-phosphate + NADP+ <-> 6-phospho-D-glucono-1,5-lactone + H+ + NADPH  (cytosol)
   Genes: WP_091429793.1

6. 6-phosphogluconolactonase, EC 3.1.1.31
   6-phospho-D-glucono-1,5-lactone + H2O -> 6-Phospho-D-gluconate + H+  (cytosol)
   Genes: WP_091429795.1

7. 6-phosphogluconate dehydratase, EC 4.2.1.12
   6-Phospho-D-gluconate -> 2-Dehydro-3-deoxy-D-gluconate 6-phosphate + H2O  (cytosol)
   Genes: WP_091430261.1 or WP_091431121.1

8. 2-dehydro-3-deoxy-phosphogluconate aldolase, EC 4.1.2.55
   2-Dehydro-3-deoxy-D-gluconate 6-phosphate -> Glyceraldehyde 3-phosphate + Pyruvate  (cytosol)
   Genes: WP_091430263.1

9. Glucose 6 phosphate isomerase, EC 5.3.1.9
   D-Glucose 6-phosphate <-> Beta D glucose 6 phosphate  (cytosol)

10. Beta-D-Glucose-6-phosphate NADP+ 1-oxoreductase, EC 1.1.1.49
   NADP+ + Beta D glucose 6 phosphate -> 6-phospho-D-glucono-1,5-lactone + H+ + NADPH  (cytosol)
   Genes: WP_091429793.1

11. Ribose-5-phosphate isomerase, EC 5.3.1.6
   Alpha-D-Ribose 5-phosphate <-> D-Ribulose 5-phosphate  (cytosol)
   Genes: WP_091429286.1

12. Ribulose 5-phosphate 3-epimerase, EC 5.1.3.1
   D-Ribulose 5-phosphate <-> D-Xylulose 5-phosphate  (cytosol)
   Genes: WP_091431528.1

Genes: WP_091430263.1, WP_091430261.1, WP_091431121.1, WP_091430444.1, WP_091433074.1, WP_091429793.1, WP_091429795.1, WP_091431528.1, WP_091429286.1, WP_091428280.1, WP_091429224.1